# Multi-process regulation > G-protein-dependent signalling > heterotrimeric G-protein complex > component gamma

Organism: Triticum dicoccoides
Source: MapMan bin assignment (PLAZA 5.0)

Genes assigned to this bin (8):
- LOC119301569 (keratin-associated protein 5-2-like)
- LOC119303053 (guanine nucleotide-binding protein subunit gamma 1-like)
- LOC119306194 (guanine nucleotide-binding protein subunit gamma 1-like)
- LOC119309433 (keratin-associated protein 5-2-like)
- TRIDC4AG069340
- TRIDC6AG014000
- TRIDC6BG019480
- TRIDC7AG001510

Identifier: 27.9.2.4
Parent bin: Multi-process regulation > G-protein-dependent signalling > heterotrimeric G-protein complex
